A KEGG organism pathway
Organism: Alcanivorax borkumensis (Prokaryotes > Bacteria > other Gammaproteobacteria > Alcanivorax)
Derived from the reference map by orthology, which does not show that the pathway is active here.

Reaction sequence 1 (genes listed for only part of it):
1) Sulfur-carrier protein => Adenylyl-[sulfur-carrier protein]. Reaction R07459. No gene is listed for this step.
2) Adenylyl-[sulfur-carrier protein] => Thiocarboxy-[sulfur-carrier protein]. Reaction R07461. No gene is listed for this step.
3) New starting compound: Glycine => Iminoglycine. Glycine + Oxygen <=> Iminoglycine + Hydrogen peroxide (R07463, EC 1.4.3.19). Catalysed by glycine oxidase: ABO_0470.
4) 1-Deoxy-D-xylulose 5-phosphate + Iminoglycine + Thiocarboxy-[sulfur-carrier protein] => 2-[(2R,5Z)-2-Carboxy-4-methylthiazol-5(2H)-ylidene]ethyl phosphate. 1-Deoxy-D-xylulose 5-phosphate + Iminoglycine + Thiocarboxy-[sulfur-carrier protein] <=> 2-[(2R,5Z)-2-Carboxy-4-methylthiazol-5(2H)-ylidene]ethyl phosphate + Sulfur-carrier protein + 2 H2O (R10247, EC 2.8.1.10). Catalysed by thiazole synthase: thiG (ABO_2572).
5) 2-[(2R,5Z)-2-Carboxy-4-methylthiazol-5(2H)-ylidene]ethyl phosphate => 2-(2-Carboxy-4-methylthiazol-5-yl)ethyl phosphate. Reaction R09977. No gene is listed for this step.
6) New starting compound: Aminoimidazole ribotide => 4-Amino-2-methyl-5-(phosphooxymethyl)pyrimidine. Aminoimidazole ribotide + S-Adenosyl-L-methionine <=> 4-Amino-2-methyl-5-(phosphooxymethyl)pyrimidine + 5'-Deoxyadenosine + L-Methionine + Formate + CO (R03472, EC 4.1.99.17). Catalysed by phosphomethylpyrimidine synthase: thiC (ABO_2499).
7) 4-Amino-2-methyl-5-(phosphooxymethyl)pyrimidine => 4-Amino-5-hydroxymethyl-2-methylpyrimidine diphosphate. ATP + 4-Amino-2-methyl-5-(phosphooxymethyl)pyrimidine <=> ADP + 4-Amino-5-hydroxymethyl-2-methylpyrimidine diphosphate (R04509, EC 2.7.4.7). Catalysed by hydroxymethylpyrimidine/phosphomethylpyrimidine kinase: thiD (ABO_0356).
8) 4-Amino-5-hydroxymethyl-2-methylpyrimidine diphosphate + 2-(2-Carboxy-4-methylthiazol-5-yl)ethyl phosphate => Thiamin monophosphate. 4-Amino-5-hydroxymethyl-2-methylpyrimidine diphosphate + 2-(2-Carboxy-4-methylthiazol-5-yl)ethyl phosphate <=> Thiamin monophosphate + Diphosphate + CO2 (R10712, EC 2.5.1.3). Catalysed by thiamine-phosphate pyrophosphorylase: thiE (ABO_0355).
9) Thiamin monophosphate => Thiamin diphosphate. ATP + Thiamin monophosphate <=> ADP + Thiamin diphosphate (R00617, EC 2.7.4.16). Catalysed by thiamine-monophosphate kinase: thiL (ABO_2169).

Reaction sequence 2 (genes listed for only part of it):
1) 5-(2-Hydroxyethyl)-4-methylthiazole => 4-Methyl-5-(2-phosphooxyethyl)thiazole. Reaction R04448. No gene is listed for this step.
2) New starting compound: 4-Amino-5-hydroxymethyl-2-methylpyrimidine => 4-Amino-2-methyl-5-(phosphooxymethyl)pyrimidine. ATP + 4-Amino-5-hydroxymethyl-2-methylpyrimidine <=> ADP + 4-Amino-2-methyl-5-(phosphooxymethyl)pyrimidine (R03471, EC 2.7.1.49). Catalysed by hydroxymethylpyrimidine/phosphomethylpyrimidine kinase: thiD.
3) 4-Amino-2-methyl-5-(phosphooxymethyl)pyrimidine => 4-Amino-5-hydroxymethyl-2-methylpyrimidine diphosphate. Reaction R04509 (thiD), as in step 7 of reaction sequence 1.
4) 4-Amino-5-hydroxymethyl-2-methylpyrimidine diphosphate + 4-Methyl-5-(2-phosphooxyethyl)thiazole => Thiamin monophosphate. 4-Amino-5-hydroxymethyl-2-methylpyrimidine diphosphate + 4-Methyl-5-(2-phosphooxyethyl)thiazole <=> Diphosphate + Thiamin monophosphate (R03223, EC 2.5.1.3). Catalysed by thiamine-phosphate pyrophosphorylase: thiE.

Further reactions:
  Thiamin monophosphate => Thiamine. Thiamin monophosphate + H2O <=> Thiamine + Orthophosphate (R02135, EC 3.1.3.100). Catalysed by ribosome biogenesis GTPase / thiamine phosphate phosphatase: ABO_2211.
  Thiamin diphosphate => Thiamin monophosphate. Thiamin diphosphate + H2O <=> Thiamin monophosphate + Orthophosphate (R00615, EC 3.6.1.-). Catalysed by ribosome biogenesis GTPase / thiamine phosphate phosphatase: ABO_2211.
  Thiamin diphosphate => Thiamin triphosphate. Thiamin diphosphate + ADP <=> Thiamin triphosphate + AMP (R11319, EC 2.7.4.3). Catalysed by adenylate kinase: adk (ABO_0840).
  D-Glyceraldehyde 3-phosphate + Pyruvate => 1-Deoxy-D-xylulose 5-phosphate. Pyruvate + D-Glyceraldehyde 3-phosphate <=> 1-Deoxy-D-xylulose 5-phosphate + CO2 (R05636, EC 2.2.1.7). Catalysed by 1-deoxy-D-xylulose-5-phosphate synthase: dxs (ABO_2166).
  [Enzyme]-cysteine + L-Cysteine => [Enzyme]-S-sulfanylcysteine. [Enzyme]-cysteine + L-Cysteine <=> [Enzyme]-S-sulfanylcysteine + L-Alanine (R07460, EC 2.8.1.7). Catalysed by cysteine desulfurase: iscS (ABO_1872).

This pathway is Thiamine metabolism - Alcanivorax borkumensis.
KEGG pathway abo00730
Class: Metabolism > Metabolism of cofactors and vitamins
